16bestgem Ascophyllum nodosum MALE: L-tyrosine biosynthesis II
Organism: Ascophyllum nodosum
4 reactions and 3 genes.

- chorismate ⇌ prephenate in the cytosol. Chorismate pyruvatemutase, encoded by A_nodosum_M_contig793_20_1.
- oxaloacetate + L-arogenate ⇌ prephenate + L-aspartate in the cytosol. L-Aspartate:2-oxoglutarate aminotransferase, encoded by (A_nodosum_M_contig356_43_2) or (A_nodosum_M_contig304_73_1).
- L-arogenate + 2-oxoglutarate ⇌ prephenate + L-glutamate in the cytosol. L-arogenate:2-oxoglutarate aminotransferase, encoded by (A_nodosum_M_contig304_73_1) or (A_nodosum_M_contig356_43_2).
- L-arogenate + NADP+ → L-tyrosine + CO2 + NADPH in the cytosol. L-arogenate:NAD+ oxidoreductase, encoded by A_nodosum_M_contig356_43_2.

Genes: A_nodosum_M_contig793_20_1, A_nodosum_M_contig356_43_2, A_nodosum_M_contig304_73_1